CMP-3-deoxy-D-manno-octulosonate biosynthesis in Acidovorax delafieldii 2AN

Class: Nucleotide-sugar biosynthesis. Proteins placed by automatic annotation (unreviewed entries).

Sub-pathway: CMP-3-deoxy-D-manno-octulosonate from 3-deoxy-D-manno-octulosonate and CTP
Step 1 of 1: 3-deoxy-manno-octulosonate cytidylyltransferase (EC 2.7.7.38). Genes: kdsB (AcdelDRAFT_2427, C5T697)
  3-deoxy-alpha-D-manno-oct-2-ulosonate + CTP = CMP-3-deoxy-beta-D-manno-octulosonate + diphosphate [RHEA:23448]
